Thiamine diphosphate biosynthesis in Dissulfurispira thermophila

Class: Cofactor biosynthesis. Proteins placed by automatic annotation (unreviewed entries).

Sub-pathway: thiamine phosphate from 4-amino-2-methyl-5-diphosphomethylpyrimidine and 4-methyl-5-(2-phosphoethyl)-thiazole
Step 1 of 1: thiamine phosphate synthase (EC 2.5.1.3). Genes: thiE_1 (JZK55_10590, A0A7G1H337), thiE_2 (JZK55_21210, A0A7G1H4R2)
  4-methyl-5-(2-phosphooxyethyl)-thiazole + 4-amino-2-methyl-5-(diphosphooxymethyl)pyrimidine + H(+) = thiamine phosphate + diphosphate [RHEA:22328]
  2-[(2R,5Z)-2-carboxy-4-methylthiazol-5(2H)-ylidene]ethyl phosphate + 4-amino-2-methyl-5-(diphosphooxymethyl)pyrimidine + 2 H(+) = thiamine phosphate + CO2 + diphosphate [RHEA:47844]
  2-(2-carboxy-4-methylthiazol-5-yl)ethyl phosphate + 4-amino-2-methyl-5-(diphosphooxymethyl)pyrimidine + 2 H(+) = thiamine phosphate + CO2 + diphosphate [RHEA:47848]

Sub-pathway: thiamine diphosphate from thiamine phosphate
Step 1 of 1: thiamine-phosphate kinase (EC 2.7.4.16). Genes: thiL (JZK55_16810, A0A7G1H3K3)
  thiamine phosphate + ATP = thiamine diphosphate + ADP [RHEA:15913]

Not placed at a step:
Member: phosphomethylpyrimidine synthase (EC 4.1.99.17). Genes: thiC_1 (JZK55_10600, A0A7G1H0P1)
  5-amino-1-(5-phospho-beta-D-ribosyl)imidazole + S-adenosyl-L-methionine = 4-amino-2-methyl-5-(phosphooxymethyl)pyrimidine + CO + 5'-deoxyadenosine + formate + L-methionine + 3 H(+) [RHEA:24840]
Member: thiazole synthase (EC 2.8.1.10). Genes: thiG (JZK55_10580, A0A7G1H2H2)
  [ThiS sulfur-carrier protein]-C-terminal-Gly-aminoethanethioate + 2-iminoacetate + 1-deoxy-D-xylulose 5-phosphate = [ThiS sulfur-carrier protein]-C-terminal Gly-Gly + 2-[(2R,5Z)-2-carboxy-4-methylthiazol-5(2H)-ylidene]ethyl phosphate + 2 H2O + H(+) [RHEA:26297]
